IMP biosynthesis via de novo pathway in Cytobacillus kochii

Class: Purine metabolism. Proteins placed by automatic annotation (unreviewed entries).

Sub-pathway: IMP from 5-formamido-1-(5-phospho-D-ribosyl)imidazole-4-carboxamide
Step 1 of 1: IMP cyclohydrolase (EC 3.5.4.10); phosphoribosylaminoimidazolecarboxamide formyltransferase (EC 2.1.2.3). Genes: purH (CKF48_07225, A0A248TG16)
  IMP + H2O = 5-formamido-1-(5-phospho-D-ribosyl)imidazole-4-carboxamide [RHEA:18445]
  (6R)-10-formyltetrahydrofolate + 5-amino-1-(5-phospho-beta-D-ribosyl)imidazole-4-carboxamide = 5-formamido-1-(5-phospho-D-ribosyl)imidazole-4-carboxamide + (6S)-5,6,7,8-tetrahydrofolate [RHEA:22192]

Sub-pathway: N(1)-(5-phospho-D-ribosyl)glycinamide from 5-phospho-alpha-D-ribose 1-diphosphate
Step 1 of 2: amidophosphoribosyltransferase (EC 2.4.2.14). Genes: purF (CKF48_07240, A0A248TG01)
  5-phospho-beta-D-ribosylamine + L-glutamate + diphosphate = 5-phospho-alpha-D-ribose 1-diphosphate + L-glutamine + H2O [RHEA:14905]
Step 2 of 2: phosphoribosylamine--glycine ligase (EC 6.3.4.13). Genes: purD (CKF48_07220, A0A248TGB3)
  5-phospho-beta-D-ribosylamine + glycine + ATP = N(1)-(5-phospho-beta-D-ribosyl)glycinamide + ADP + phosphate + H(+) [RHEA:17453]

Sub-pathway: N(2)-formyl-N(1)-(5-phospho-D-ribosyl)glycinamide from N(1)-(5-phospho-D-ribosyl)glycinamide (10-formyl THF route)
Step 1 of 1: phosphoribosylglycinamide formyltransferase 1 (EC 2.1.2.2). Genes: purN (CKF48_07230, A0A248TGA0)
  N(1)-(5-phospho-beta-D-ribosyl)glycinamide + (6R)-10-formyltetrahydrofolate = N(2)-formyl-N(1)-(5-phospho-beta-D-ribosyl)glycinamide + (6S)-5,6,7,8-tetrahydrofolate + H(+) [RHEA:15053]

Sub-pathway: 5-amino-1-(5-phospho-D-ribosyl)imidazole from N(2)-formyl-N(1)-(5-phospho-D-ribosyl)glycinamide
Step 1 of 2: phosphoribosylformylglycinamidine synthase (EC 6.3.5.3). Genes: purS (CKF48_07255, A0A248TG25), purL (CKF48_07245, A0A248TG36)
  N(2)-formyl-N(1)-(5-phospho-beta-D-ribosyl)glycinamide + L-glutamine + ATP + H2O = 2-formamido-N(1)-(5-O-phospho-beta-D-ribosyl)acetamidine + L-glutamate + ADP + phosphate + H(+) [RHEA:17129]
Step 2 of 2: phosphoribosylformylglycinamidine cyclo-ligase (EC 6.3.3.1). Genes: purM (CKF48_07235, A0A248TG29)
  2-formamido-N(1)-(5-O-phospho-beta-D-ribosyl)acetamidine + ATP = 5-amino-1-(5-phospho-beta-D-ribosyl)imidazole + ADP + phosphate + H(+) [RHEA:23032]

Sub-pathway: 5-amino-1-(5-phospho-D-ribosyl)imidazole-4-carboxylate from 5-amino-1-(5-phospho-D-ribosyl)imidazole (N5-CAIR route)
Step 1 of 2: 5-(carboxyamino)imidazole ribonucleotide synthase (EC 6.3.4.18). Genes: purK (CKF48_07270, A0A248TPA9)
  5-amino-1-(5-phospho-beta-D-ribosyl)imidazole + hydrogencarbonate + ATP = 5-carboxyamino-1-(5-phospho-D-ribosyl)imidazole + ADP + phosphate + 2 H(+) [RHEA:19317]
Step 2 of 2: 5-(carboxyamino)imidazole ribonucleotide mutase (EC 5.4.99.18). Genes: purE (CKF48_07275, A0A248TG89)
  5-carboxyamino-1-(5-phospho-D-ribosyl)imidazole + H(+) = 5-amino-1-(5-phospho-D-ribosyl)imidazole-4-carboxylate [RHEA:13193]

Sub-pathway: 5-amino-1-(5-phospho-D-ribosyl)imidazole-4-carboxamide from 5-amino-1-(5-phospho-D-ribosyl)imidazole-4-carboxylate
Step 1 of 2: phosphoribosylaminoimidazolesuccinocarboxamide synthase (EC 6.3.2.6). Genes: purC (CKF48_07260, A0A248TG21)
  5-amino-1-(5-phospho-D-ribosyl)imidazole-4-carboxylate + L-aspartate + ATP = (2S)-2-[5-amino-1-(5-phospho-beta-D-ribosyl)imidazole-4-carboxamido]succinate + ADP + phosphate + 2 H(+) [RHEA:22628]
Step 2 of 2: adenylosuccinate lyase (EC 4.3.2.2). Genes: CKF48_07265 (A0A248TG20)
  N(6)-(1,2-dicarboxyethyl)-AMP = fumarate + AMP [RHEA:16853]
  (2S)-2-[5-amino-1-(5-phospho-beta-D-ribosyl)imidazole-4-carboxamido]succinate = 5-amino-1-(5-phospho-beta-D-ribosyl)imidazole-4-carboxamide + fumarate [RHEA:23920]

Sub-pathway: formate from 10-formyl-5,6,7,8-tetrahydrofolate
Step 1 of 1: formyltetrahydrofolate deformylase (EC 3.5.1.10). Genes: purU (CKF48_03435, A0A248TE76)
  (6R)-10-formyltetrahydrofolate + H2O = (6S)-5,6,7,8-tetrahydrofolate + formate + H(+) [RHEA:19833]
